Organism: Marchantia polymorpha
Source: MapMan bin assignment (MapMan store resource 538)

Plant sterol pathway (14):
mapoly0087s0033, mapoly0072s0066, mapoly0153s0024, mapoly0045s0151, mapoly0019s0004, mapoly0190s0010, mapoly0015s0079, mapoly0024s0127, mapoly0041s0083, mapoly0284s0002, mapoly0103s0038, mapoly0022s0086, mapoly0003s0192, mapoly0026s0030

C4-demethylation complex (7):
mapoly0001s0030, mapoly0005s0236, mapoly0019s0092, mapoly0061s0089, mapoly0066s0107, mapoly0073s0047, mapoly0135s0032

Glycosylation (1):
mapoly0072s0049

Esterification (2):
mapoly0023s0070, mapoly0052s0056

Homeostasis (1):
mapoly0014s0041

MapMan bin: Lipid metabolism > phytosterol metabolism
Identifier: 5.5
Parent bin: Lipid metabolism
Child terms with annotated genes: Lipid metabolism > phytosterol metabolism > plant sterol pathway (14); Lipid metabolism > phytosterol metabolism > phytosterol C4-demethylation complex (7); Lipid metabolism > phytosterol metabolism > phytosterol glycosylation (1); Lipid metabolism > phytosterol metabolism > phytosterol esterification (2); Lipid metabolism > phytosterol metabolism > phytosterol homeostasis (1)
